Organism: Caenorhabditis elegans

Inferred computationally, by protein orthology, from the curated human pathway; names of forms and residue numbers follow that pathway's proteins.

Steps, following the curated links (steps without a link are placed after those that make their inputs):

(1) PGH2 is isomerised to PGD2 by HPGDS
Equation: PGH2 -> PGD2
Compartment: cytosol
Catalyst: HPGDS dimer, prostaglandin-D synthase activity (EC 5.3.99.2)
Where:
  PGH2 = prostaglandin H2(1-)
  PGD2 = prostaglandin D2(1-)
  HPGDS dimer = complex of 2 gst-30, 2 GSH
  GSH = glutathionate(1-)
References, PMID: 12627223, 11672424
Next: step 2

(2) PGD2 is reduced to 11-epi-PGF2a by AKRIC3
Equation: H+ + NADPH + PGD2 -> NADP+ + 11epi-PGF2a
Compartment: cytosol
Catalyst: Homologues of AKR1C4, prostaglandin D2 11-ketoreductase activity (EC 1.1.1.188)
Where:
  11epi-PGF2a = 11-epi-prostaglandin F2alpha(1-)
  Homologues of AKR1C4 = any of AKR1C4 (F53F1.2), AKR1C4 (F53F1.3), AKR1C4 (C01G5.5), AKR1C4 (K07C5.2), AKR1C4 (exc-15), AKR1C4 (Y39G8B.1), AKR1C4 (Y39G8B.2)
References, PMID: 3862115, 20036328, 15047184

(3) PGH2 is reduced to PGF2a by AKR1C3
Equation: PGH2 + NADPH + H+ -> NADP+ + PGF2a
Compartment: cytosol
Catalyst: Homologues of AKR1C4, prostaglandin H2 endoperoxidase reductase activity
Where:
  PGF2a = prostaglandin F2alpha(1-)
References, PMID: 16475787, 10622721, 14979715

(4) prostaglandin H2 => prostaglandin E2
Equation: PGH2 -> PGE2
Compartment: cytosol
Catalyst: PTGES2(88-377), PTGES3, prostaglandin-E synthase activity (EC 5.3.99.3)
Where:
  PGE2 = prostaglandin E2(1-)
  PTGES2(88-377), PTGES3 = any of pges-2, daf-41
References, PMID: 12835322, 10922363

Participating genes (10): C01G5.5, F53F1.2, F53F1.3, K07C5.2, Y39G8B.1, Y39G8B.2, daf-41, exc-15, gst-30, pges-2

Pathway: Synthesis of Prostaglandins (PG) and Thromboxanes (TX)
Reactome R-CEL-2162123; GO: prostanoid biosynthetic process (GO:0046457)

Parent pathway: Arachidonate metabolism

References, PMID: 19244215, 20655950